EMBL GEMs Tenacibaculum mesophilum DSM 13764: Vitamins and Cofactor Biosynthesis
Organism: Tenacibaculum mesophilum DSM 13764
3 reactions and 3 genes.
The model file names no subsystems; reactions are grouped by the subsystem or pathway that their identifiers have in BiGG, VMH, KEGG or MetaCyc, so a group may be only a fragment of its pathway.

1. Acyl Carrier Protein Synthase (ACPS), EC 3.6.1.-
   Coenzyme A + H2O => 2 H+ + Pantetheine 4'-phosphate + Adenosine 3',5'-bisphosphate  (cytosol)
   Genes: F9Y86_RS01200 [WP_073182874_1]

2. Oxygen Independent coproporphyrinogen-III oxidase (CPPPGOAN2)
   2 S-Adenosyl-L-methionine + Coproporphyrinogen III + 2 Nicotinamide adenine dinucleotide phosphate - reduced + 2 Ferredoxin (oxidized form 4:2) => 2 CO2 + 2 5'-Deoxyadenosine + 2 H+ + 2 L-Methionine + 2 Nicotinamide adenine dinucleotide phosphate + Protoporphyrinogen IX + 2 Ferredoxin (reduced form 4:2)  (cytosol)
   Genes: hemW [WP_073181798_1]

3. Phosphopantothenate-cysteine ligase (PPNCL), EC 6.3.2.5
   D-4'-Phosphopantothenate + CTP + L-Cysteine => N-((R)-4-Phosphopantothenoyl)-L-cysteine + CDP + H+ + Phosphate  (cytosol)
   Genes: coaBC [WP_073181137_1]